One subsystem of EMBL GEMs Actinomyces nasicola DSM 19116, a genome-scale metabolic model of Actinomyces nasicola DSM 19116: 5 reactions and 3 genes.
The model file names no subsystems; reactions are grouped by the subsystem or pathway that their identifiers have in BiGG, VMH, KEGG or MetaCyc, so a group may be only a fragment of its pathway.

- H2O + Lactose-6-phosphate => D-Glucose + D-Galactose 6-phosphate in the cytosol. 6-phospho-beta-galactosidase, encoded by WP_073716341.1.
- D-Galactose 6-phosphate <=> D-Tagatose 6-phosphate in the cytosol. Galactose-6-phosphate isomerase, no gene assigned.
- Alpha-D-Galactose 1-phosphate + H+ + UTP <=> Diphosphate + UDPgalactose in the cytosol. Galactose 1 phosphate uridylyltransferase (EC 2.7.7.64), encoded by WP_073717244.1 or WP_073717268.1.
- H2O + Tryptophanyl-beta-D-glucuronide => D-Glucuronate + H+ + L-Tryptophan in the cytosol. Beta-glucuronidase (tryptophanyl), no gene assigned.
- L-Tryptophan + UDP-D-glucuronate <=> UDP + Tryptophanyl-beta-D-glucuronide in the cytosol. Glucuronosyltransferase (tryptophanyl), no gene assigned.

Genes: WP_073716341.1, WP_073717244.1, WP_073717268.1

Subsystem: Galactose metabolism